Biosynthesis of various siderophores - Bacillus thuringiensis serovar konkukian 97-27
KEGG pathway btk00975
Organism: Bacillus thuringiensis serovar konkukian 97-27 (Prokaryotes > Bacteria > Bacilli > Bacillus)
Derived from the reference map by orthology, which does not show that the pathway is active here.
Class: Metabolism > Biosynthesis of other secondary metabolites

Petrobactin biosynthesis, spermidine => petrobactin (module M01060, complete in this genome)
1) 3-Dehydroshikimate => 3,4-Dihydroxybenzoate. 3-Dehydroshikimate <=> 3,4-Dihydroxybenzoate + H2O (R01627, EC 4.2.1.118). Catalysed by 3-dehydroshikimate dehydratase: BT9727_1817.
2) 3,4-Dihydroxybenzoate => (3,4-Dihydroxybenzoyl)adenylate. ATP + 3,4-Dihydroxybenzoate <=> Diphosphate + (3,4-Dihydroxybenzoyl)adenylate (R12576, EC 6.2.1.62). Catalysed by 3,4-dihydroxybenzoate---[aryl-carrier protein] ligase: BT9727_1814.
3) (3,4-Dihydroxybenzoyl)adenylate => 3,4-Dihydroxybenzoyl-[aryl-carrier protein]. (3,4-Dihydroxybenzoyl)adenylate + Aryl-carrier protein <=> AMP + 3,4-Dihydroxybenzoyl-[aryl-carrier protein] (R12577, EC 6.2.1.62). Catalysed by 3,4-dihydroxybenzoate---[aryl-carrier protein] ligase: BT9727_1814.
4) New starting compound: Spermidine + Citrate => N-Citryl-spermidine. Spermidine + Citrate + ATP <=> N-Citryl-spermidine + AMP + Diphosphate (R12596, EC 6.3.2.-). Catalysed by spermidine-citrate ligase: BT9727_1812.
5) N-Citryl-spermidine => N8,N'8-Citryl-bis(spermidine). N-Citryl-spermidine + Spermidine + ATP <=> N8,N'8-Citryl-bis(spermidine) + AMP + Diphosphate (R12598, EC 6.3.2.-). Catalysed by 3,4-dihydroxybenzoyl-citryl-spermidine/N-citryl-spermidine--spermidine ligase: BT9727_1813.
6) N8,N'8-Citryl-bis(spermidine) => N1-(3,4-Dihydroxybenzoyl)-N8,N'8-citryl-bis(spermidine). N8,N'8-Citryl-bis(spermidine) + 3,4-Dihydroxybenzoyl-[aryl-carrier protein] <=> N1-(3,4-Dihydroxybenzoyl)-N8,N'8-citryl-bis(spermidine) + Aryl-carrier protein (R12600). Catalysed by petrobactin synthase: BT9727_1816.
7) From the product of step 4: N-Citryl-spermidine + 3,4-Dihydroxybenzoyl-[aryl-carrier protein] => N1-(3,4-Dihydroxybenzoyl)-N8-citryl spermidine. N-Citryl-spermidine + 3,4-Dihydroxybenzoyl-[aryl-carrier protein] <=> N1-(3,4-Dihydroxybenzoyl)-N8-citryl spermidine + Aryl-carrier protein (R12597). Catalysed by petrobactin synthase: BT9727_1816.
8) N1-(3,4-Dihydroxybenzoyl)-N8-citryl spermidine => N1-(3,4-Dihydroxybenzoyl)-N8,N'8-citryl-bis(spermidine). N1-(3,4-Dihydroxybenzoyl)-N8-citryl spermidine + Spermidine + ATP <=> N1-(3,4-Dihydroxybenzoyl)-N8,N'8-citryl-bis(spermidine) + AMP + Diphosphate (R12599, EC 6.3.2.-). Catalysed by 3,4-dihydroxybenzoyl-citryl-spermidine/N-citryl-spermidine--spermidine ligase: BT9727_1813.
9) N1-(3,4-Dihydroxybenzoyl)-N8,N'8-citryl-bis(spermidine) => Petrobactin. N1-(3,4-Dihydroxybenzoyl)-N8,N'8-citryl-bis(spermidine) + 3,4-Dihydroxybenzoyl-[aryl-carrier protein] <=> Petrobactin + Aryl-carrier protein (R12601). Catalysed by petrobactin synthase: BT9727_1816.

Other genes on the map
  BT9727_1815: conserved hypothetical protein, possible acyl carrier protein [K24111]

Modules complete in this genome
  Petrobactin biosynthesis, spermidine => petrobactin (M01060)
